Malonyl-CoA biosynthesis in Bradyrhizobium niftali

Class: Lipid metabolism. Proteins placed by automatic annotation (unreviewed entries).

Sub-pathway: malonyl-CoA from acetyl-CoA
Step 1 of 1: biotin carboxylase (EC 6.3.4.14). Genes: accC (E4K65_07420, A0A4Y9M4K9)
  N(6)-biotinyl-L-lysyl-[protein] + hydrogencarbonate + ATP = N(6)-carboxybiotinyl-L-lysyl-[protein] + ADP + phosphate + H(+) [RHEA:13501]
Step 1 of 1: acetyl-CoA carboxytransferase (EC 2.1.3.15). Genes: accD (E4K65_17165, A0A4Y9LX50), accA (E4K65_15435, A0A4Y9LXN3)
  N(6)-carboxybiotinyl-L-lysyl-[protein] + acetyl-CoA = N(6)-biotinyl-L-lysyl-[protein] + malonyl-CoA [RHEA:54728]
